Methane metabolism - Phaeobacter inhibens DSM 17395
KEGG pathway pga00680
Organism: Phaeobacter inhibens DSM 17395 (Prokaryotes > Bacteria > Alphaproteobacteria > Phaeobacter)
Projected from a reference pathway through KEGG orthologs, so not all of it need apply to this organism.
Class: Metabolism > Energy metabolism

Methane is metabolized principally by methanotrophs and methanogens in the global carbon cycle. Methanotrophs consume methane as the only source of carbon, while methanogens produce methane as a metabolic byproduct. Methylotrophs, which are microorganisms that can obtain energy for growth by oxidizing one-carbon compounds, such as methanol and methane, are situated between methanotrophs and methanogens. Methanogens can obtain energy for growth by converting a limited number of substrates to methane under anaerobic conditions. Three types of methanogenic pathways are known: CO2 to methane, methanol to methane, and acetate to methane. Methanogens use 2-mercaptoethanesulfonate (CoM; coenzyme M) as the terminal methyl carrier in methanogenesis and have four enzymes for CoM biosynthesis. Coenzyme B-Coenzyme M heterodisulfide reductase (Hdr), requiring for the final reaction steps of methanogenic pathway, is divided into two types: cytoplasmic HdrABC in most methanogens and membrane-bound HdrED in Methanosarcina species. In methanotrophs and methyltrophs methane is oxidized to form formaldehyde, which is at the diverging point for further oxidation to CO2 for energy source and assimilation for biosynthesis. There are three pathways that convert formaldehyde to C2 or C3 compounds: serine pathway, ribulose monophosphate pathway, and xylulose monophosphate pathway. The first two pathways are found in prokaryotes and the third is found in yeast. As a special case of methylotrophs, various amines can be used as carbon sources in trimethylamine metabolism.

## Formaldehyde assimilation, serine pathway (module M00346, partly present)
1. Glycine => L-Serine. 5,10-Methylenetetrahydrofolate + Glycine + H2O <=> Tetrahydrofolate + L-Serine (R00945, EC 2.1.2.1). Catalysed by glycine hydroxymethyltransferase: glyA (PGA1_c11870), PGA1_c24580.
2. L-Serine => Hydroxypyruvate. L-Serine + Glyoxylate <=> Hydroxypyruvate + Glycine (R00588, EC 2.6.1.45). Catalysed by alanine-glyoxylate transaminase / serine-glyoxylate transaminase / serine-pyruvate transaminase: PGA1_c23940.
3. Hydroxypyruvate => D-Glycerate. Reaction R01388. No gene is listed for this step.
4. D-Glycerate => 2-Phospho-D-glycerate. D-Glycerate + ATP <=> 2-Phospho-D-glycerate + ADP (R08572, EC 2.7.1.165). Catalysed by glycerate 2-kinase: PGA1_c31360.
5. 2-Phospho-D-glycerate <=> Phosphoenolpyruvate. 2-Phospho-D-glycerate <=> Phosphoenolpyruvate + H2O (R00658, EC 4.2.1.11). Catalysed by enolase 1/2/3: eno (PGA1_c11420).
6. Phosphoenolpyruvate => Oxaloacetate. Reaction R00345. No gene is listed for this step.
7. Oxaloacetate => (S)-Malate. (S)-Malate + NAD+ <=> Oxaloacetate + NADH + H+ (R00342, EC 1.1.1.37). Catalysed by malate dehydrogenase: mdh (PGA1_c03650).
8. (S)-Malate => L-Malyl-CoA. Reaction R01256. No gene is listed for this step.
9. L-Malyl-CoA => Glyoxylate. L-Malyl-CoA <=> Acetyl-CoA + Glyoxylate (R00473, EC 4.1.3.24). Catalysed by malyl-CoA/(S)-citramalyl-CoA lyase: PGA1_c30490.
10. Glyoxylate => Glycine. Reaction R00588 (PGA1_c23940), as in step 2 of module M00346.

## Further reactions
(2R)-3-Sulfolactate => 3-Sulfopyruvate. (2R)-3-Sulfolactate + NAD+ <=> 3-Sulfopyruvate + NADH + H+ (R07136, EC 1.1.1.37). Catalysed by malate dehydrogenase: mdh.
Glycerone phosphate <=> D-Fructose 1,6-bisphosphate. D-Fructose 1,6-bisphosphate <=> Glycerone phosphate + D-Glyceraldehyde 3-phosphate (R01068, EC 4.1.2.13). Catalysed by fructose-bisphosphate aldolase, class I: fda (PGA1_c23910); fructose-bisphosphate aldolase, class II: PGA1_c07220.
D-Fructose 1,6-bisphosphate => D-Fructose 6-phosphate. D-Fructose 1,6-bisphosphate + H2O <=> D-Fructose 6-phosphate + Orthophosphate (R00762, EC 3.1.3.11). Catalysed by fructose-1,6-bisphosphatase II / sedoheptulose-1,7-bisphosphatase: glpX (PGA1_c08640).
L-Serine => 5,10-Methylenetetrahydromethanopterin. L-Serine + 5,6,7,8-Tetrahydromethanopterin <=> 5,10-Methylenetetrahydromethanopterin + Glycine + H2O (R09099, EC 2.1.2.1). Catalysed by glycine hydroxymethyltransferase: glyA, PGA1_c24580.
Formate => CO2. Formate + NAD+ <=> H+ + CO2 + NADH (R00519, EC 1.17.1.9). Catalysed by formate dehydrogenase major subunit: fdhF (PGA1_c25740), PGA1_c27650; formate dehydrogenase iron-sulfur subunit: fdhB (PGA1_c27640); formate dehydrogenase subunit gamma: PGA1_c27630; formate dehydrogenase beta subunit: nuoEF (PGA1_c25750).
S-(Hydroxymethyl)glutathione => S-Formylglutathione. S-(Hydroxymethyl)glutathione + NAD+ <=> S-Formylglutathione + NADH + H+ (R06983, EC 1.1.1.284). Catalysed by S-(hydroxymethyl)glutathione dehydrogenase / alcohol dehydrogenase: frmA (PGA1_c02510).
S-Formylglutathione => Formate. S-Formylglutathione + H2O <=> Formate + Glutathione (R00527, EC 3.1.2.12). Catalysed by S-formylglutathione hydrolase: fghA (PGA1_c31600).
N-Methyl-L-glutamate => Formaldehyde. N-Methyl-L-glutamate + Acceptor + H2O <=> L-Glutamate + Formaldehyde + Reduced acceptor (R00609, EC 1.5.99.5). Catalysed by methylglutamate dehydrogenase subunit A: soxB3 (PGA1_262p01520), soxB1 (PGA1_c08750); methylglutamate dehydrogenase subunit B: soxD (PGA1_262p01510), soxD1 (PGA1_c08755); methylglutamate dehydrogenase subunit C: soxA (PGA1_262p01500).

## Compounds on the reference map, across all species
CO2; Pyruvate; Acetyl-CoA; Acetate; Oxaloacetate; Glycine; Glyoxylate; Formate; L-Serine; Formaldehyde; Phosphoenolpyruvate; L-Tyrosine; D-Fructose 6-phosphate; Tetrahydrofolate; Glycerone phosphate; D-Glyceraldehyde 3-phosphate; Methanol; 5,10-Methylenetetrahydrofolate; (S)-Malate; Hydroxypyruvate; Glycerone; 3-Phospho-D-glycerate; D-Ribulose 5-phosphate; Methylamine; Acetyl phosphate; D-Xylulose 5-phosphate; CO; D-Glycerate; 2-Oxoadipate; D-Fructose 1,6-bisphosphate; Tyramine; Dimethylamine; Trimethylamine; Sulfoacetaldehyde; 2-Phospho-D-glycerate; Methanofuran; Coenzyme F420; Formylmethanofuran; O-Phospho-L-serine; S-Formylglutathione; N-Methyl-L-glutamate; Reduced coenzyme F420; Trimethylamine N-oxide; 5,6,7,8-Tetrahydromethanopterin; 5-Formyl-5,6,7,8-tetrahydromethanopterin; Methane; 3-Phosphonooxypyruvate; Coenzyme M; 2-(Methylthio)ethanesulfonate; 5,10-Methenyltetrahydromethanopterin; L-Malyl-CoA; 5,10-Methylenetetrahydromethanopterin; 5-Methyl-5,6,7,8-tetrahydromethanopterin; Coenzyme B; 5-Amino-6-(1-D-ribitylamino)uracil; Coenzyme M 7-mercaptoheptanoylthreonine-phosphate heterodisulfide; 3-Sulfopyruvate; D-arabino-Hex-3-ulose 6-phosphate; (2R)-O-Phospho-3-sulfolactate; (2R)-3-Sulfolactate; S-(Hydroxymethyl)glutathione; (R)-(Homo)2-citrate; 2-Oxopimelate; 2-Oxosuberate; 7-Oxoheptanoic acid; 7-Mercaptoheptanoic acid; 7-Mercaptoheptanoylthreonine; (-)-threo-Iso(homo)2-citrate; (R)-(Homo)3-citrate; (-)-threo-Iso(homo)3-citrate; 5-Methyl-H4SPT; Tetrahydrosarcinapterin; Coenzyme F420-3; Coenzyme F420-1; Coenzyme F420-0; 7,8-Didemethyl-8-hydroxy-5-deazariboflavin; (2S)-Lactyl-2-diphospho-5'-guanosine; (2S)-2-Phospholactate; cis-(Homo)2-aconitate; cis-(Homo)3-aconitate; gamma-Glutamyltyramine; (5-Formylfuran-3-yl)methyl phosphate; [5-(Aminomethyl)furan-3-yl]methyl phosphate; [5-(Aminomethyl)furan-3-yl]methyl diphosphate; (4-{4-[2-(gamma-L-Glutamylamino)ethyl]phenoxymethyl}furan-2-yl)methanamine; 5-Amino-5-(4-hydroxybenzyl)-6-(D-ribitylimino)-5,6-dihydrouracil; Dehydro coenzyme F420-0; Enolpyruvoyl-2-diphospho-5'-guanosine

## Modules complete in this genome
Serine biosynthesis, glycerate-3P => serine (M00020)

## Related pathways
Glycolysis / Gluconeogenesis; Pentose phosphate pathway; Glycine, serine and threonine metabolism; Lysine biosynthesis; Glyoxylate and dicarboxylate metabolism; Other carbon fixation pathways; Riboflavin metabolism; Folate biosynthesis; Nitrogen metabolism; Sulfur metabolism
